# Protein homeostasis > ubiquitin-proteasome system > ubiquitin-fold protein conjugation > SUMO conjugation (sumoylation) > SUMO conjugation E2 enzyme (SCE1)

Organism: Medicago truncatula
Source: MapMan bin assignment (PLAZA 5.0)

Genes assigned to this bin (2):
- Medtr5g016630
- Medtr4g094872

Identifier: 19.2.2.2.3
Parent bin: Protein homeostasis > ubiquitin-proteasome system > ubiquitin-fold protein conjugation > SUMO conjugation (sumoylation)
